Organism: Lentilactobacillus hilgardii DSM 20176 = ATCC 8290. Proteins placed by automatic annotation (unreviewed entries).

Sub-pathway: (R)-pantoate from 3-methyl-2-oxobutanoate
Step 2 of 2: 2-dehydropantoate 2-reductase (EC 1.1.1.169). Genes: HMPREF0519_0482 (C0XGX1), panE1 (HMPREF0519_0985, C0XIC4), apbA (HMPREF0519_1181, C0XIX0), apbA2 (HMPREF0519_1186, C0XIX5)
  (R)-pantoate + NADP(+) = 2-dehydropantoate + NADPH + H(+) [RHEA:16233]

Pathway: (R)-pantothenate biosynthesis (cofactor biosynthesis) in Lentilactobacillus hilgardii DSM 20176 = ATCC 8290.
